L-isoleucine biosynthesis in Fictibacillus enclensis

Class: Amino-acid biosynthesis. Proteins placed by automatic annotation (unreviewed entries).

Sub-pathway: 2-oxobutanoate from L-threonine
Step 1 of 1: threonine ammonia-lyase (EC 4.3.1.19). Genes: ilvA (AS030_20565, A0A0V8J0A9)
  L-threonine = 2-oxobutanoate + NH4(+) [RHEA:22108]

Sub-pathway: L-isoleucine from 2-oxobutanoate
Step 1 of 4: acetolactate synthase (EC 2.2.1.6). Genes: AS030_14475 (A0A0V8J9T5), AS030_14480 (A0A0V8JA45)
  2 pyruvate + H(+) = (2S)-2-acetolactate + CO2 [RHEA:25249]
Step 2 of 4: ketol-acid reductoisomerase (NADP(+)) (EC 1.1.1.86); ketol-acid reductoisomerase [NAD(P)(+)] (EC 1.1.1.383). Genes: ilvC (AS030_14485, A0A0V8J9Q6)
  (2R)-2,3-dihydroxy-3-methylbutanoate + NADP(+) = (2S)-2-acetolactate + NADPH + H(+) [RHEA:22068]
  (2R,3R)-2,3-dihydroxy-3-methylpentanoate + NADP(+) = (S)-2-ethyl-2-hydroxy-3-oxobutanoate + NADPH + H(+) [RHEA:13493]
Step 3 of 4: dihydroxy-acid dehydratase (EC 4.2.1.9). Genes: ilvD (AS030_14470, A0A0V8JA09)
  (2R)-2,3-dihydroxy-3-methylbutanoate = 3-methyl-2-oxobutanoate + H2O [RHEA:24809]
  (2R,3R)-2,3-dihydroxy-3-methylpentanoate = (S)-3-methyl-2-oxopentanoate + H2O [RHEA:27694]
Step 4 of 4: branched-chain-amino-acid transaminase (EC 2.6.1.42). Genes: ilvE (AS030_14465, A0A0V8J9R0)
  L-valine + 2-oxoglutarate = 3-methyl-2-oxobutanoate + L-glutamate [RHEA:24813]
  L-leucine + 2-oxoglutarate = 4-methyl-2-oxopentanoate + L-glutamate [RHEA:18321]
  L-isoleucine + 2-oxoglutarate = (S)-3-methyl-2-oxopentanoate + L-glutamate [RHEA:24801]
